Dimethylallyl diphosphate biosynthesis in Rubellimicrobium roseum

Class: Isoprenoid biosynthesis. Proteins placed by automatic annotation (unreviewed entries).

Sub-pathway: dimethylallyl diphosphate from (2E)-4-hydroxy-3-methylbutenyl diphosphate
Step 1 of 1: 4-hydroxy-3-methylbut-2-enyl diphosphate reductase (EC 1.17.7.4). Genes: ispH (FHG71_13125, A0A5C4NB20)
  dimethylallyl diphosphate + 2 oxidized [2Fe-2S]-[ferredoxin] + H2O = (2E)-4-hydroxy-3-methylbut-2-enyl diphosphate + 2 reduced [2Fe-2S]-[ferredoxin] + 2 H(+) [RHEA:24825]
  isopentenyl diphosphate + 2 oxidized [2Fe-2S]-[ferredoxin] + H2O = (2E)-4-hydroxy-3-methylbut-2-enyl diphosphate + 2 reduced [2Fe-2S]-[ferredoxin] + 2 H(+) [RHEA:24488]
